# Protein modification > phosphorylation > CK protein kinase superfamily > protein kinase (MLK)

Organism: Lotus japonicus
Source: MapMan bin assignment (PLAZA 5.0)

Genes assigned to this bin (5):
Lj3g0020234, Lj5g0012422, Lj1g0010812, Lj1g0017424, Lj1g0027863

Identifier: 18.4.4.2
Parent bin: Protein modification > phosphorylation > CK protein kinase superfamily
